TCA cycle in Prochlorococcus marinus sub marinus CCMP1375 SS120

Genome GCF_000007925.1 (Cyanobacteriota); 7 of 16 orthologous groups present.

- GltA, Citrate synthase (COG0372; EC 2.3.3.16): PRO_RS00930 (WP_036892129.1, 378 aa)
- AcnB, Aconitase B (COG1049; EC 4.2.1.3): PRO_RS09195 (WP_011126015.1, 863 aa)
- Icd, Isocitrate dehydrogenase (COG0538; EC 1.1.1.42): PRO_RS08610 (WP_011125901.1, 474 aa)
- LeuB, Isocitrate dehydrogenase (COG0473; EC 1.1.1.42): PRO_RS04250 (WP_011125014.1, 362 aa)
- SdhA, Succinate dehydrogenase, flavoprotein subunit (COG1053; EC 1.3.5.1): PRO_RS03465 (WP_011124851.1, 640 aa)
- SdhB/FrdB, Succinate dehydrogenase, Fe-S protein subunit (COG0479; EC 1.3.5.1): PRO_RS03470 (WP_011124852.1, 246 aa)
- FumC, Fumarase hydratase, class II (COG0114; EC 4.2.1.2): PRO_RS07930 (WP_011125770.1, 465 aa)
Not found in this genome: AcnA (COG1048), IcdM (COG2838), SucA (COG0567), SucD (COG0074), SucC (COG0045), TtdA (COG1951), FumA (COG1838), Mdh (COG0039), AllD (COG2055)
